Dimethylallyl diphosphate biosynthesis in Acetobacteroides hydrogenigenes

Class: Isoprenoid biosynthesis. Proteins placed by automatic annotation (unreviewed entries).

Sub-pathway: dimethylallyl diphosphate from (2E)-4-hydroxy-3-methylbutenyl diphosphate
Step 1 of 1: 4-hydroxy-3-methylbut-2-enyl diphosphate reductase (EC 1.17.7.4). Genes: ispH (CLV25_12110, A0A4R2E3A9)
  isopentenyl diphosphate + 2 oxidized [2Fe-2S]-[ferredoxin] + H2O = (2E)-4-hydroxy-3-methylbut-2-enyl diphosphate + 2 reduced [2Fe-2S]-[ferredoxin] + 2 H(+) [RHEA:24488]
  dimethylallyl diphosphate + 2 oxidized [2Fe-2S]-[ferredoxin] + H2O = (2E)-4-hydroxy-3-methylbut-2-enyl diphosphate + 2 reduced [2Fe-2S]-[ferredoxin] + 2 H(+) [RHEA:24825]
